A KEGG organism pathway
Organism: Lachnoclostridium sp. YL32 (Prokaryotes > Bacteria > Clostridia > Lachnoclostridium)
The steps and any description are KEGG's general ones. This genome's genes are matched to them by orthology.

## Reaction sequence 1
Step 1: Uracil <=> 5,6-Dihydrouracil. 5,6-Dihydrouracil + NAD+ <=> Uracil + NADH + H+ (R00977, EC 1.3.1.1). Catalysed by dihydropyrimidine dehydrogenase (NAD+) subunit PreA: A4V08_30645.
Step 2: 5,6-Dihydrouracil <=> 3-Ureidopropionate. 5,6-Dihydrouracil + H2O <=> 3-Ureidopropionate (R02269, EC 3.5.2.2). Catalysed by dihydropyrimidinase: A4V08_07950, A4V08_10230, A4V08_30605.
Step 3: 3-Ureidopropionate <=> beta-Alanine. 3-Ureidopropionate + H2O <=> beta-Alanine + CO2 + Ammonia (R00905, EC 3.5.1.6). Catalysed by beta-ureidopropionase / N-carbamoyl-L-amino-acid hydrolase: A4V08_00325, A4V08_24995.
Step 4: New starting compound: Thymine => (R)-5,6-Dihydrothymine. (R)-5,6-Dihydrothymine + NAD+ <=> Thymine + NADH + H+ (R11026, EC 1.3.1.1). Catalysed by dihydropyrimidine dehydrogenase (NAD+) subunit PreA: A4V08_30645.
Step 5: (R)-5,6-Dihydrothymine => (R)-3-Ureidoisobutyrate. (R)-5,6-Dihydrothymine + H2O <=> (R)-3-Ureidoisobutyrate (R03055, EC 3.5.2.2). Catalysed by dihydropyrimidinase: A4V08_07950, A4V08_10230, A4V08_30605.
Step 6: (R)-3-Ureidoisobutyrate => (R)-3-Amino-2-methylpropanoate. (R)-3-Ureidoisobutyrate + H2O <=> (R)-3-Amino-2-methylpropanoate + CO2 + Ammonia (R04666, EC 3.5.1.6). Catalysed by beta-ureidopropionase / N-carbamoyl-L-amino-acid hydrolase: A4V08_00325, A4V08_24995.

## Further reactions
  Propanoyl-CoA <=> Propenoyl-CoA. Electron-transferring flavoprotein + Propanoyl-CoA <=> Reduced electron-transferring flavoprotein + Propenoyl-CoA (R04432, EC 1.3.8.1). Catalysed by butyryl-CoA dehydrogenase: A4V08_31455.

This pathway is beta-Alanine metabolism - Lachnoclostridium sp. YL32.
KEGG pathway lacy00410
Class: Metabolism > Metabolism of other amino acids
